Biosynthesis of various siderophores - Mesorhizobium loti NZP2037
KEGG pathway mln00975
Organism: Mesorhizobium loti NZP2037 (Prokaryotes > Bacteria > Alphaproteobacteria > Mesorhizobium)
Projected from a reference pathway through KEGG orthologs, so not all of it need apply to this organism.
Class: Metabolism > Biosynthesis of other secondary metabolites

Reactions:
  L-Lysine => N6-Hydroxy-L-lysine. L-Lysine + Oxygen + NADPH + H+ <=> N6-Hydroxy-L-lysine + NADP+ + H2O (R00448, EC 1.14.13.59). Catalysed by lysine N6-hydroxylase: A9174_32405.
  L-Ornithine <=> D-Ornithine (R00672, EC 5.1.1.12). Catalysed by ornithine racemase: A9174_33180.
  Links L-Aspartate 4-semialdehyde and L-2,4-Diaminobutanoate. L-Glutamate + L-Aspartate 4-semialdehyde <=> 2-Oxoglutarate + L-2,4-Diaminobutanoate (R06977, EC 2.6.1.76). Catalysed by diaminobutyrate-2-oxoglutarate transaminase: A9174_31335, A9174_32010, A9174_32180, A9174_32250.
